One subsystem of iYali4 (Yarrowia_lipolytica_W29-GEM), a genome-scale metabolic model of Yarrowia lipolytica CLIB122: 5 reactions and 4 genes.

1. D-sorbitol dehydrogenase (D-fructose producing)
   D-glucitol + NAD => D-fructose + H+ + NADH  (cytoplasm)
   Genes: YALI0E12463g

2. mannitol dehydrogenase
   D-mannitol + NADP(+) <=> D-fructose + H+ + NADPH  (cytoplasm)
   Genes: YALI0B16192g

3. L-sorbitol dehydrogenase (L-sorbose-producing)
   L-glucitol + NAD => H+ + L-sorbose + NADH  (cytoplasm)
   Genes: YALI0E12463g

4. 6-phosphofructo-2-kinase
   ATP + D-fructose 6-phosphate => ADP + beta-D-fructose 2,6-bisphosphate + H+  (cytoplasm)
   Genes: YALI0F27885g

5. fructose-2,6-bisphosphate 2-phosphatase
   beta-D-fructose 2,6-bisphosphate + H2O => D-fructose 6-phosphate + phosphate  (cytoplasm)
   Genes: YALI0E17633g

Subsystem: Fructose and mannose metabolism